Tricarboxylic acid cycle in Varroa destructor

Class: Carbohydrate metabolism. Proteins placed by automatic annotation (unreviewed entries).

Sub-pathway: isocitrate from oxaloacetate
Step 1 of 2: citrate synthase (unknown stereospecificity) (EC 2.3.3.16); citrate (Si)-synthase (EC 2.3.3.1). Genes: LOC111245960 (A0A7M7JE97)
  oxaloacetate + acetyl-CoA + H2O = citrate + CoA + H(+) [RHEA:16845]
Step 2 of 2: aconitate hydratase (EC 4.2.1.3). Genes: LOC111255254 (A0A7M7MJV0)
  citrate = D-threo-isocitrate [RHEA:10336]

Sub-pathway: succinate from succinyl-CoA (ligase route)
Step 1 of 1: succinate--CoA ligase (ADP-forming) (EC 6.2.1.5); succinate--CoA ligase (GDP-forming) (EC 6.2.1.4). Genes: LOC111251277 (A0A7M7K990), LOC111245869 (A0A7M7M5E6)
  succinate + ATP + CoA = succinyl-CoA + ADP + phosphate [RHEA:17661]
  GTP + succinate + CoA = succinyl-CoA + GDP + phosphate [RHEA:22120]
Step 1 of 1: succinate--CoA ligase (GDP-forming) (EC 6.2.1.4). Genes: LOC111245869 (A0A7M7JDJ7), LOC111248307 (A0A7M7JV60)
  GTP + succinate + CoA = succinyl-CoA + GDP + phosphate [RHEA:22120]

Sub-pathway: fumarate from succinate (eukaryal route)
Step 1 of 1: succinate dehydrogenase (EC 1.3.5.1). Genes: LOC111250791 (A0A7M7K6L5), LOC111254038 (A0A7M7KX11)
  a quinone + succinate = fumarate + a quinol [RHEA:40523]

Not placed at a step:
Other members. Genes: LOC111243383 (A0A7M7JCX1), LOC111251173 (A0A7M7KMS8)
